# Ascorbate and aldarate metabolism - Salvia splendens (scarlet sage)
KEGG pathway sspl00053
Organism: Salvia splendens (scarlet sage) (Eukaryotes > Plants > Eudicots > Mint family)
Projected from a reference pathway through KEGG orthologs, so not all of it need apply to this organism.
Class: Metabolism > Carbohydrate metabolism

[Ascorbate biosynthesis, plants, fructose-6P => ascorbate (module M00114, complete in this genome)]
Step 1: D-Fructose 6-phosphate => D-Mannose 6-phosphate. D-Mannose 6-phosphate <=> D-Fructose 6-phosphate (R00772, EC 5.3.1.8). Catalysed by mannose-6-phosphate isomerase: 121747893, 121774024, 121777498, 121786082, 121789287.
Step 2: D-Mannose 6-phosphate <=> D-Mannose 1-phosphate (R01818, EC 5.4.2.8). Catalysed by phosphomannomutase: 121762691, 121765851, 121786351.
Step 3: D-Mannose 1-phosphate => GDP-mannose. GTP + D-Mannose 1-phosphate <=> Diphosphate + GDP-mannose (R00885, EC 2.7.7.13). Catalysed by mannose-1-phosphate guanylyltransferase: 121743998, 121760250, 121763902, 121767132, 121772238, 121773573, 121776143, 121790459, 121794962, 121797966, 121804657, 121808622.
Step 4: GDP-mannose <=> GDP-L-galactose (R00889, EC 5.1.3.18). Catalysed by GDP-D-mannose 3', 5'-epimerase: 121773719, 121777196, 121777197, 121806859.
Step 5: GDP-L-galactose => beta-L-Galactose 1-phosphate. GDP-L-galactose + D-Mannose 1-phosphate <=> beta-L-Galactose 1-phosphate + GDP-mannose (R07678, EC 2.7.7.69). Catalysed by GDP-L-galactose phosphorylase: 121759063, 121773226, 121787388, 121775762, 121783267, 121755827.
Step 6: beta-L-Galactose 1-phosphate => L-Galactose. beta-L-Galactose 1-phosphate + H2O <=> L-Galactose + Orthophosphate (R07674, EC 3.1.3.93). Catalysed by inositol-phosphate phosphatase / L-galactose 1-phosphate phosphatase: 121773348, 121788306, 121789369, 121777073, 121804509; inositol-phosphate phosphatase / L-galactose 1-phosphate phosphatase / histidinol-phosphatase: 121749700, 121753114.
Step 7: L-Galactose => L-Galactono-1,4-lactone. L-Galactose + NAD+ <=> L-Galactono-1,4-lactone + NADH + H+ (R07675, EC 1.1.1.316). Catalysed by L-galactose dehydrogenase: 121805512, 121809633.
Step 8: L-Galactono-1,4-lactone => Ascorbate. L-Galactono-1,4-lactone + 2 Ferricytochrome c <=> Ascorbate + 2 Ferrocytochrome c + 2 H+ (R00640, EC 1.3.2.3). Catalysed by L-galactono-1,4-lactone dehydrogenase: 121749499, 121753111.

[UDP-GlcA biosynthesis, myo-inositol => GlcA => UDP-GlcA (module M00994, complete in this genome)]
Step 1: myo-Inositol => D-Glucuronate. myo-Inositol + Oxygen <=> D-Glucuronate + H2O (R01184, EC 1.13.99.1). Catalysed by inositol oxygenase: 121790148, 121748886, 121749437, 121792363, 121753178, 121766550.
Step 2: D-Glucuronate <=> D-Glucuronate 1-phosphate. ATP + D-Glucuronate <=> ADP + D-Glucuronate 1-phosphate (R01476, EC 2.7.1.43). Catalysed by glucuronokinase: 121749043, 121750932.
Step 3: D-Glucuronate 1-phosphate => UDP-glucuronate. UTP + D-Glucuronate 1-phosphate <=> Diphosphate + UDP-glucuronate (R01381, EC 2.7.7.64). Catalysed by UDP-sugar pyrophosphorylase: 121785967, 121783004, 121810605.

[UDP-GlcA/GalA biosynthesis, UDP-Glc => UDP-GlcA => UDP-GalA (module M00999, complete in this genome)]
Step 1: UDP-glucose => UDP-glucuronate. UDP-glucose + H2O + 2 NAD+ <=> UDP-glucuronate + 2 NADH + 2 H+ (R00286, EC 1.1.1.22). Catalysed by UDPglucose 6-dehydrogenase: 121745188, 121771699, 121787613, 121762563, 121765233, 121741842, 121754923, 121768604.
Step 2: UDP-glucuronate <=> UDP-D-galacturonate (R01385, EC 5.1.3.6). Catalysed by UDP-glucuronate 4-epimerase: 121784605, 121799395, 121799841, 121748330, 121762126, 121749147, 121762427, 121791982, 121763771, 121792580, 121751883, 121779459, 121752480, 121753229, 121781125, 121795740, 121796102, 121796393, 121809330.

[Further reactions]
D-Glucuronate <=> L-Gulonate. L-Gulonate + NADP+ <=> D-Glucuronate + NADPH + H+ (R01481, EC 1.1.1.2). Catalysed by alcohol dehydrogenase (NADP+): 121761172, 121761186, 121796850, 121764871, 121792117.
L-Gulono-1,4-lactone => L-xylo-Hexulonolactone. L-Gulono-1,4-lactone + Oxygen <=> L-xylo-Hexulonolactone + Hydrogen peroxide (R03184, EC 1.1.3.8). Catalysed by L-gulonolactone oxidase: 121778219, 121780982, 121767404, 121782090.
D-Glucuronolactone <=> D-Glucarate. D-Glucuronolactone + NAD+ + 2 H2O <=> D-Glucarate + NADH + H+ (R02957, EC 1.2.1.3). Catalysed by aldehyde dehydrogenase (NAD+): 121769907, 121811165, 121756856, 121758725, 121786119, 121787403, 121801245, 121774679, 121801869, 121748310, 121762588, 121777234, 121767169, 121781063, 121755808; aldehyde dehydrogenase family 7 member A1: 121772143, 121801193, 121789974, 121797122, 121769176.
2,5-Dioxopentanoate <=> 2-Oxoglutarate. 2,5-Dioxopentanoate + NADP+ + H2O <=> 2-Oxoglutarate + NADPH + H+ (R00264, EC 1.2.1.3). Catalysed by aldehyde dehydrogenase (NAD+): 121769907, 121811165, 121756856, 121758725, 121786119, 121787403, 121801245, 121774679, 121801869, 121748310, 121762588, 121777234, 121767169, 121781063, 121755808.
Ascorbate => Dehydroascorbate. Oxygen + 2 Ascorbate <=> 2 Dehydroascorbate + 2 H2O (R00068, EC 1.10.3.3). Catalysed by L-ascorbate oxidase: 121757384, 121746770, 121786430, 121787522, 121789464, 121749749, 121763006, 121778707, 121751746, 121765060, 121781115, 121783798.
Dehydroascorbate <=> Ascorbate. Dehydroascorbate + 2 Glutathione <=> Glutathione disulfide + Ascorbate (R01108, EC 1.8.5.1). Catalysed by glutathione dehydrogenase/transferase: 121786266, 121760121, 121763473, 121765800, 121783291.
Monodehydroascorbate => Ascorbate. NAD+ + 2 Ascorbate <=> NADH + 2 Monodehydroascorbate + H+ (R00095, EC 1.6.5.4). Catalysed by monodehydroascorbate reductase (NADH): 121799065, 121771818, 121786129, 121748521, 121762614, 121780374, 121782312, 121795507, 121769430.
Ascorbate => Dehydroascorbate. Ascorbate + 2 Ferricytochrome c <=> Dehydroascorbate + 2 Ferrocytochrome c + 2 H+ (R07679, EC 1.3.2.3). Catalysed by L-galactono-1,4-lactone dehydrogenase: 121749499, 121753111.
Ascorbate => Monodehydroascorbate. 2 Ascorbate + Hydrogen peroxide <=> 2 Monodehydroascorbate + 2 H2O (R09540, EC 1.11.1.11). Catalysed by L-ascorbate peroxidase: 121785033, 121745414, 121786877, 121748480, 121750417, APX2 (121764629), 121779838, 121752419, 121742289, 121795610, 121782989.
GDP-mannose <=> GDP-L-gulose (R07672, EC 5.1.3.18). Catalysed by GDP-D-mannose 3', 5'-epimerase: 121773719, 121777196, 121777197, 121806859.
GDP-L-gulose <=> GDP-L-galactose (R07673, EC 5.1.3.-). Catalysed by GDP-D-mannose 3', 5'-epimerase: 121773719, 121777196, 121777197, 121806859.
L-Galactonate <=> D-Galacturonate. L-Galactonate + NADP+ <=> D-Galacturonate + NADPH + H+ (R07676, EC 1.1.1.365). Catalysed by D-galacturonate reductase: 121798253, 121793704, 121807646.

[Compounds on the reference map, across all species]
Pyruvate; 2-Oxoglutarate; UDP-glucose; Ascorbate; GDP-mannose; myo-Inositol; UDP-glucuronate; D-Glucuronate; D-Arabinose; D-Xylulose 5-phosphate; L-Arabinose; D-Galacturonate; 2,5-Dioxopentanoate; L-Arabinonate; D-Tagaturonate; UDP-D-galacturonate; 3-Dehydro-L-gulonate; D-Arabinono-1,4-lactone; 5-Dehydro-4-deoxy-D-glucarate; 2-Dehydro-3-deoxy-L-arabinonate; L-Gulonate; D-Glucarate; D-Arabinonate; D-Galactarate; L-Gulono-1,4-lactone; Monodehydroascorbate; L-Ribulose 5-phosphate; L-Arabinono-1,4-lactone; L-Galactono-1,4-lactone; 2-Hydroxy-3-oxopropanoate; Threonate; L-Galactose; GDP-L-galactose; D-Glucuronolactone; beta-D-Glucuronoside; 3-Dehydro-L-threonate; L-xylo-Hexulonolactone; L-Xylulose 5-phosphate; 2-Dehydro-3-deoxy-D-xylonate; 2-Dehydro-3-deoxy-D-glucarate; 1-Phospho-alpha-D-galacturonate; (4R,5S)-4,5,6-Trihydroxy-2,3-dioxohexanoate; D-Glucuronate 1-phosphate; L-Xylonate; L-Lyxonate; Dehydroascorbate; Dehydro-D-arabinono-1,4-lactone; 3-Dehydro-L-gulonate 6-phosphate; L-Gulose; L-Gulose 1-phosphate; GDP-L-gulose; beta-L-Galactose 1-phosphate; L-Galactonate; L-Ascorbate 6-phosphate; D-Galactaro-1,5-lactone; D-Galactaro-1,4-lactone; L-Galactono-1,5-lactone

[Modules complete in this genome]
Ascorbate biosynthesis, plants, fructose-6P => ascorbate (M00114)
UDP-GlcA/GalA biosynthesis, UDP-Glc => UDP-GlcA => UDP-GalA (M00999)
UDP-GlcA biosynthesis, myo-inositol => GlcA => UDP-GlcA (M00994)

[Related pathways]
Citrate cycle (TCA cycle); Pentose and glucuronate interconversions; Fructose and mannose metabolism; Amino sugar and nucleotide sugar metabolism; Glyoxylate and dicarboxylate metabolism
